Nucleotide interconversion in Paraprevotella clara YIT 11840
Subsystem of AGORA2 Paraprevotella clara YIT 11840, a genome-scale metabolic model of Paraprevotella clara YIT 11840, version 2.01. It holds 66 reactions and 37 genes.
Reactions are grouped by the subsystem they have in other AGORA2 strains.

- 2,3-cyclic UMP(1-) + Water => 3-UMP(2-) + proton in the cytoplasm. 2,3-Cyclic UMP 3-nucleotidohydrolase (EC 3.1.4.16), encoded by g.27713.CDS.2722.
- 2,3-Cyclic CMP + Water => 3-cmp + proton in the cytoplasm. 2,3-Cyclic CMP 3-nucleotidohydrolase (EC 3.1.4.16), encoded by g.27713.CDS.2722.
- 2,3-Cyclic AMP + Water => 3-AMP(2-) + proton in the cytoplasm. 2,3-Cyclic AMP 3-nucleotidohydrolase (EC 3.1.4.16), encoded by g.27713.CDS.2722.
- 2,3-Cyclic GMP + Water => 3-GMP + proton in the cytoplasm. 2,3-Cyclic GMP 3-nucleotidohydrolase (EC 3.1.4.16), encoded by g.27713.CDS.2722.
- ATP + Deoxycytidine <=> ADP + dCMP + proton in the cytoplasm. deoxycytidine kinase (EC 2.7.1.74), no gene assigned.
- ATP + dCMP <=> ADP + dCDP in the cytoplasm. Cytidylate Kinase (dCMP) (EC 2.7.4.13, 2.7.4.14, 2.7.4.25), encoded by g.27713.CDS.1414 or g.27713.CDS.256.
- AMP + dCTP <=> ADP + dCDP in the cytoplasm. adenylate kinase (dCTP), encoded by 762968.3.1945_17.peg.
- ATP + dCDP <=> ADP + dCTP in the cytoplasm. Nucleoside-Diphosphate Kinase (ATP:dCDP) (EC 2.7.4.6), encoded by g.27713.CDS.916.
- AMP + ATP <=> 2 ADP in the cytoplasm. Adenylate Kinase (EC 2.7.4.3), encoded by 762968.3.1945_17.peg.
- AMP + GTP <=> ADP + GDP in the cytoplasm. Adentylate Kinase (GTP) (EC 2.7.4.10, 2.7.4.4), encoded by 762968.3.1945_17.peg.
- ADPribose + Water => AMP + 2 proton + alpha-D-Ribose 5-phosphate in the cytoplasm. ADPribose Diphosphatase (EC 3.6.1.13), encoded by g.27713.CDS.3040.
- Adenylylselenate + ATP => 3-Phosphoadenylylselenate + ADP + proton in the cytoplasm. Adenylyl-Selenate Kinase (EC 2.7.1.25), encoded by 762968.3.peg.2757.
- L-aspartate + GTP + IMP => N6-(1,2-Dicarboxyethyl)-AMP + GDP + 2 proton + hydrogenphosphate in the cytoplasm. Adenylosuccinate Synthase (EC 6.3.4.4), encoded by 762968.3.3338.peg.
- AMP + Water => Adenine + alpha-D-Ribose 5-phosphate in the cytoplasm. AMP nucleosidase (EC 3.2.2.4), encoded by g.27713.CDS.2554.
- Adenosine + hydrogenphosphate <=> Adenine + alpha-D-Ribose 1-phosphate in the cytoplasm. Purine-Nucleoside Phosphorylase (Adenosine) (EC 2.4.2.1), encoded by g.27713.CDS.880 or g.27713.CDS.2873.
- hydrogenphosphate + xanthosine <=> alpha-D-Ribose 1-phosphate + Xanthine in the cytoplasm. Purine-Nucleoside Phosphorylase (Xanthosine) (EC 2.4.2.-, 2.4.2.1), encoded by g.27713.CDS.2873 or g.27713.CDS.880.
- Water + adenosine 3,5-bismonophosphate(4-) => AMP + hydrogenphosphate in the cytoplasm. 3, 5-Bisphosphate Nucleotidase (EC 3.1.3.7, 3.1.3.97), encoded by g.27713.CDS.1424.
- ATP + Cytidine => ADP + CMP + proton in the cytoplasm. ATPcytidine 5-Phosphotransferase (EC 2.7.1.213, 2.7.1.48), encoded by g.27713.CDS.1558 or g.27713.CDS.1260 or g.27713.CDS.2375.
- Cytidine + GTP => CMP + GDP + proton in the cytoplasm. cytidine kinase (GTP) (EC 2.7.1.213, 2.7.1.48), encoded by g.27713.CDS.1260 or g.27713.CDS.1558 or g.27713.CDS.2375.
- ATP + CMP <=> ADP + CDP in the cytoplasm. Cytidylate Kinase (CMP) (EC 2.7.4.14, 2.7.4.25), encoded by g.27713.CDS.256 or g.27713.CDS.1414.
- AMP + CTP <=> ADP + CDP in the cytoplasm. adenylate kinase (CTP), encoded by 762968.3.1945_17.peg.
- ATP + CDP <=> ADP + CTP in the cytoplasm. Nucleoside-Diphosphate Kinase (ATP:CDP) (EC 2.7.4.6), encoded by g.27713.CDS.916.
- CTP + Reduced thioredoxin => dCTP + Water + Oxidized thioredoxin in the cytoplasm. ribonucleoside-triphosphate reductase (CTP) (EC 1.17.4.2), encoded by g.27713.CDS.887.
- ATP + dGMP <=> ADP + dGDP in the cytoplasm. Deoxyguanylate Kinase (dGMP:ATP) (EC 2.7.4.12, 2.7.4.13, 2.7.4.8), encoded by g.27713.CDS.2444 or g.27713.CDS.2444.
- AMP + dGTP <=> ADP + dGDP in the cytoplasm. adenylate kinase (dGTP), encoded by 762968.3.1945_17.peg.
- ATP + dGDP <=> ADP + dGTP in the cytoplasm. Nucleoside-Diphosphate Kinase (ATP:dGDP) (EC 2.7.4.6), encoded by g.27713.CDS.916.
- dGTP + Water => Deoxyguanosine + triphosphate(5-) in the cytoplasm. Nucleoside triphosphate tripolyhydrolase (EC 3.1.5.1), encoded by g.27713.CDS.363.
- AMP + triphosphate(5-) <=> ADP + Diphosphate in the cytoplasm. adenylate kinase (Inorganic triphosphate) (EC 2.7.4.3), encoded by g.27713.CDS.1420.
- ATP + Deoxyuridine => ADP + dUMP + proton in the cytoplasm. Deoxyuridine Kinase (ATP:Deoxyuridine) (EC 2.7.1.145, 2.7.1.21), encoded by g.27713.CDS.2190.
- dUMP + 5,10-Methylenetetrahydrofolate => 7,8-Dihydrofolate + dTMP in the cytoplasm. Thymidylate Synthase (EC 2.1.1.45), encoded by 762968.3.1016_20.peg.
- ATP + dTMP => ADP + dTDP in the cytoplasm. DTMP Kinase (EC 2.7.4.12, 2.7.4.13, 2.7.4.9), no gene assigned.
- AMP + dTTP <=> ADP + dTDP in the cytoplasm. adenylate kinase (dTTP), encoded by 762968.3.1945_17.peg.
- ATP + dTDP <=> ADP + dTTP in the cytoplasm. Nucleoside-Diphosphate Kinase (ATP:dTDP) (EC 2.7.4.6), encoded by g.27713.CDS.916.
- ATP + dUMP <=> ADP + dUDP in the cytoplasm. ATP:dUMP Phosphotransferase (EC 3.2.1.18), encoded by g.27713.CDS.2870 or g.27713.CDS.2444.
- AMP + dUTP <=> ADP + dUDP in the cytoplasm. adenylate kinase (dUTP), encoded by 762968.3.1945_17.peg.
- ATP + dUDP <=> ADP + dUTP in the cytoplasm. Nucleoside-Diphosphate Kinase (ATP:dUDP) (EC 2.7.4.6), encoded by g.27713.CDS.916.
- Deoxyuridine + hydrogenphosphate <=> 2-Deoxy-D-ribose 1-phosphate + uracil in the cytoplasm. Deoxyuridine Phosphorylase (EC 2.4.2.1, 2.4.2.2, 2.4.2.3, 2.4.2.4), encoded by g.27713.CDS.880 or g.27713.CDS.2873.
- Water + IMP + Nicotinamide adenine dinucleotide => proton + Nicotinamide adenine dinucleotide - reduced + Xanthosine 5-phosphate in the cytoplasm. IMP Dehydrogenase (EC 1.1.1.205), encoded by 762968.3.2178_19.peg.
- ATP + L-glutamine + Water + Xanthosine 5-phosphate => AMP + L-glutamate + GMP + 2 proton + Diphosphate in the cytoplasm. GMP Synthase (EC 6.3.5.2), encoded by 762968.3.2907_17.peg.
- ATP + GMP <=> ADP + GDP in the cytoplasm. Guanylate Kinase (GMP:ATP) (EC 2.7.4.8), encoded by g.27713.CDS.2444 or g.27713.CDS.2444.
- dATP + GMP <=> dADP + GDP in the cytoplasm. guanylate kinase (GMPdATP) (EC 2.7.4.8), encoded by g.27713.CDS.2444.
- AMP + dATP <=> ADP + dADP in the cytoplasm. adenylate kinase (dATP), encoded by 762968.3.1945_17.peg.
- ATP + dADP <=> ADP + dATP in the cytoplasm. Nucleoside-Diphosphate Kinase (ATP:dADP) (EC 2.7.4.6), encoded by g.27713.CDS.916.
- ATP + dAMP(2-) <=> ADP + dADP in the cytoplasm. ATP:AMP Phosphotransferase Ec:2.7.4.11, encoded by g.27713.CDS.1420.
- GMP + Water => Guanosine + hydrogenphosphate in the cytoplasm. 5-Nucleotidase (GMP) (EC 3.1.3.5), encoded by g.27713.CDS.373 or g.27713.CDS.295 or g.27713.CDS.2722.
- Guanosine + Water + proton <=> Ammonium + xanthosine in the cytoplasm. Guanosine Aminohydrolase (EC 3.5.4.15), encoded by g.27713.CDS.2920.
- Water + Xanthosine 5-phosphate => hydrogenphosphate + xanthosine in the cytoplasm. 5-Nucleotidase (XMP) (EC 3.1.3.5), encoded by g.27713.CDS.373 or g.27713.CDS.2722 or g.27713.CDS.295.
- ATP + GDP <=> ADP + GTP in the cytoplasm. Nucleoside-Diphosphate Kinase (ATP:GDP) (EC 2.7.4.6), encoded by g.27713.CDS.916.
- ATP + UDP <=> ADP + UTP in the cytoplasm. Nucleoside-Diphosphate Kinase (ATP:UDP) (EC 2.7.4.6), encoded by 762968.3.544_16.peg.
- ATP + Ammonium + UTP => ADP + CTP + 2 proton + hydrogenphosphate in the cytoplasm. CTP Synthase (NH3) (EC 6.3.4.2), encoded by g.27713.CDS.1108 or g.27713.CDS.3327 or g.27713.CDS.679.
- Cytidine + UTP => CMP + proton + UDP in the cytoplasm. UTPcytidine 5-phosphotransferase (EC 2.7.1.48), encoded by g.27713.CDS.1558 or g.27713.CDS.1260 or g.27713.CDS.2375.
- Reduced thioredoxin + UTP => dUTP + Water + Oxidized thioredoxin in the cytoplasm. ribonucleoside-triphosphate reductase (UTP) (EC 1.17.4.2), encoded by g.27713.CDS.887.
- AMP + UTP <=> ADP + UDP in the cytoplasm. Uridine triphosphate:AMP phosphotransferase (EC 2.7.4.10), encoded by 762968.3.1945_17.peg.
- dAMP(2-) + Water => 2-deoxyadenosine + hydrogenphosphate in the cytoplasm. 5-Nucleotidase (dAMP) (EC 3.1.3.5, 3.1.3.89), encoded by g.27713.CDS.373 or g.27713.CDS.2722 or g.27713.CDS.295.
- AMP + Water => Adenosine + hydrogenphosphate in the cytoplasm. 5-Nucleotidase (AMP) (EC 3.1.3.5), encoded by g.27713.CDS.373 or g.27713.CDS.295 or g.27713.CDS.2722.
- Adenosine + ATP => ADP + AMP + proton in the cytoplasm. Adenosine Kinase (EC 2.7.1.20, 2.7.1.74), encoded by g.27713.CDS.2468.
- dGMP + Water => Deoxyguanosine + hydrogenphosphate in the cytoplasm. 5-Nucleotidase (dGMP) (EC 3.1.3.5, 3.1.3.89), encoded by g.27713.CDS.373 or g.27713.CDS.295 or g.27713.CDS.2722.
- Water + Guanosine 3,5-bis(diphosphate) => GDP + Diphosphate in the cytoplasm. guanosine-3,5-bis(diphosphate) 3-diphosphatase (EC 3.1.7.2), encoded by g.27713.CDS.2298.
- ATP + Reduced thioredoxin => dATP + Water + Oxidized thioredoxin in the cytoplasm. ribonucleoside-triphosphate reductase (ATP) (EC 1.17.4.2), encoded by g.27713.CDS.887.
- GTP + Reduced thioredoxin => dGTP + Water + Oxidized thioredoxin in the cytoplasm. ribonucleoside-triphosphate reductase (GTP) (EC 1.17.4.2), encoded by g.27713.CDS.887.
- ATP + proton + sulfate => 5-adenylyl sulfate(2-) + Diphosphate in the cytoplasm. Sulfate Adenylyltransferase (EC 2.7.7.4), encoded by 762968.3.2758_10.peg or 762968.3.2759_9.peg.
- 5-adenylyl sulfate(2-) + ATP => ADP + proton + Phosphoadenosine phosphosulfate in the cytoplasm. Adenylyl-Sulfate Kinase (EC 2.7.1.25), encoded by 762968.3.2757.peg.
- ATP + Thymidine => ADP + dTMP + proton in the cytoplasm. Thymidine Kinase (ATP:Thymidine) (EC 2.7.1.145, 2.7.1.21), encoded by g.27713.CDS.2190.
- ATP + UMP <=> ADP + UDP in the cytoplasm. UMP Kinase (EC 2.7.4.14, 2.7.4.22, 2.7.4.4), encoded by 762968.3.peg.2334.
- Cytidine + ITP(3-) => CMP + proton + IDP(3-) in the cytoplasm. ITPcytidine 5-phosphotransferase (EC 2.7.4.14), encoded by g.27713.CDS.1414 or g.27713.CDS.256 or g.27713.CDS.2375.
- ATP + IDP(3-) <=> ADP + ITP(3-) in the cytoplasm. Nucleoside-Diphosphate Kinase (ATP:IDP) (EC 2.7.4.6), encoded by g.27713.CDS.916.